Pathway: Oxidative phosphorylation - Azospirillum argentinense
KEGG pathway aare00190
Organism: Azospirillum argentinense (Prokaryotes > Bacteria > Alphaproteobacteria > Azospirillum)
Genes are placed on KEGG's reference pathway by orthology. The organism may not use every step.
Class: Metabolism > Energy metabolism

## Reactions
- Succinate + Quinone => Fumarate + Hydroquinone. Quinone + Succinate <=> Hydroquinone + Fumarate (R02164, EC 1.3.5.1). Catalysed by succinate dehydrogenase flavoprotein subunit: D3093_11590; succinate dehydrogenase iron-sulfur subunit: D3093_11595; succinate dehydrogenase cytochrome b subunit: sdhC (D3093_11580); succinate dehydrogenase membrane anchor subunit: sdhD (D3093_11585).
- Ubiquinone + NADH + H+ => Ubiquinol + NAD+. Ubiquinone + NADH + H+ + 4 H+ <=> Ubiquinol + NAD+ + 4 H+ (R11945, EC 7.1.1.2). Catalysed by NADH-quinone oxidoreductase subunit A: D3093_01090; NADH-quinone oxidoreductase subunit B: D3093_01095; NADH-quinone oxidoreductase subunit C: D3093_01100; NADH-quinone oxidoreductase subunit D: D3093_01105; NADH-quinone oxidoreductase subunit F: nuoF (D3093_01115); NADH-quinone oxidoreductase subunit G: D3093_01120; NADH-quinone oxidoreductase subunit H: nuoH (D3093_01125); NADH-quinone oxidoreductase subunit I: nuoI (D3093_01130); NADH-quinone oxidoreductase subunit J: D3093_01135; NADH-quinone oxidoreductase subunit K: nuoK (D3093_01140); NADH-quinone oxidoreductase subunit L: D3093_01145; NADH-quinone oxidoreductase subunit M: D3093_01150; NADH-quinone oxidoreductase subunit N: nuoN (D3093_01155); NADH dehydrogenase (ubiquinone) flavoprotein 2: nuoE (D3093_01110).

## Other genes on the map
- D3093_08470: NAD(P)/FAD-dependent oxidoreductase [K03885; EC 1.6.5.9]
- D3093_13640: NAD(P)/FAD-dependent oxidoreductase [K03885; EC 1.6.5.9]
- petA (D3093_15235): ubiquinol-cytochrome c reductase iron-sulfur subunit [K00411; EC 7.1.1.8]
- D3093_15245: cytochrome c1 [K00413]
- D3093_15240: cytochrome b/b6 [K00410]
- D3093_04710: protoheme IX farnesyltransferase [K02257; EC 2.5.1.141]
- cyoD (D3093_23025): cytochrome o ubiquinol oxidase subunit IV [K02300]
- D3093_04700: cytochrome c oxidase subunit 3 [K02276; EC 7.1.1.9]
- ctaD (D3093_04715): cytochrome c oxidase subunit I [K02274; EC 7.1.1.9]
- ctaD (D3093_27255): cytochrome c oxidase subunit I [K15408; EC 7.1.1.9]
- coxB (D3093_04720): cytochrome c oxidase subunit II [K02275; EC 7.1.1.9]
- coxB (D3093_27250): cytochrome c oxidase subunit II [K02275; EC 7.1.1.9]
- D3093_04705: cytochrome c oxidase assembly protein [K02258]
- D3093_10585: heme A synthase [K02259; EC 1.17.99.9]
- ccoN (D3093_09320): cytochrome-c oxidase, cbb3-type subunit I [K00404; EC 7.1.1.9]
- ccoO (D3093_09315): cytochrome-c oxidase, cbb3-type subunit II [K00405]
- D3093_09310: CcoQ/FixQ family Cbb3-type cytochrome c oxidase assembly chaperone [K00407]
- ccoP (D3093_09305): cytochrome-c oxidase, cbb3-type subunit III [K00406]
- cyoC (D3093_23030): cytochrome o ubiquinol oxidase subunit III [K02299]
- cyoB (D3093_23035): cytochrome o ubiquinol oxidase subunit I [K02298; EC 7.1.1.3]
- cyoA (D3093_23040): ubiquinol oxidase subunit II [K02297; EC 7.1.1.3]
- D3093_15580: cytochrome ubiquinol oxidase subunit I [K00425; EC 7.1.1.7]
- cydB (D3093_15585): cytochrome d ubiquinol oxidase subunit II [K00426; EC 7.1.1.7]
- D3093_32095: cytochrome c family protein [K08738]
- D3093_06795: cytochrome C [K08738]
- D3093_07225: cytochrome c family protein [K08738]
- D3093_12350: cytochrome c family protein [K08738]
- D3093_16830: cytochrome c family protein [K08738]
- D3093_26195: cytochrome c family protein [K08738]
- D3093_07110: chemotaxis protein [K08738]
- D3093_12235: chemotaxis protein [K08738]
- D3093_07095: F0F1 ATP synthase subunit alpha [K02111; EC 7.1.2.2, 7.2.2.1]
- atpD (D3093_07085): F0F1 ATP synthase subunit beta [K02112; EC 7.1.2.2, 7.2.2.1]
- D3093_07090: F0F1 ATP synthase subunit gamma [K02115]
- D3093_07100: F0F1 ATP synthase subunit delta [K02113]
- D3093_07080: F0F1 ATP synthase subunit epsilon [K02114]
- D3093_13395: F0F1 ATP synthase subunit A [K02108]
- D3093_13380: F0F1 ATP synthase subunit B [K02109]
- D3093_13385: ATPase [K02109]
- D3093_13390: F0F1 ATP synthase subunit C [K02110]
- D3093_09445: inorganic diphosphatase [K01507; EC 3.6.1.1]
- D3093_14335: RNA degradosome polyphosphate kinase [K00937; EC 2.7.4.1]
- ppk2 (D3093_00625): polyphosphate kinase 2 [K22468; EC 2.7.4.34]
- ppk2 (D3093_03740): polyphosphate kinase 2 [K22468; EC 2.7.4.34]

## Modules complete in this genome
- Cytochrome c oxidase, cbb3-type (M00156)
- Succinate dehydrogenase, prokaryotes (M00149)
- Cytochrome bc1 complex respiratory unit (M00151)
- Cytochrome c oxidase, prokaryotes (M00155)
- Cytochrome o ubiquinol oxidase (M00417)
- F-type ATPase, prokaryotes and chloroplasts (M00157)
